# Nicotinate and nicotinamide metabolism - Oenococcus oeni
KEGG pathway ooe00760
Organism: Oenococcus oeni (Prokaryotes > Bacteria > Bacilli > Oenococcus)
The steps and any description are KEGG's general ones. This genome's genes are matched to them by orthology.
Class: Metabolism > Metabolism of cofactors and vitamins

[Reactions]
Nicotinate D-ribonucleotide <=> Deamino-NAD+. ATP + Nicotinate D-ribonucleotide <=> Diphosphate + Deamino-NAD+ (R03005, EC 2.7.7.1, 2.7.7.18). Catalysed by nicotinate-nucleotide adenylyltransferase: OEOE_0908; HTH-type transcriptional regulator, transcriptional repressor of NAD biosynthesis genes: OEOE_0896.
Deamino-NAD+ => NAD+. ATP + Deamino-NAD+ + Ammonia <=> AMP + Diphosphate + NAD+ (R00189, EC 6.3.1.5). Catalysed by NAD+ synthase: OEOE_0008.
Succinate semialdehyde => Succinate. Succinate semialdehyde + NAD+ + H2O <=> Succinate + NADH + H+ (R00713, EC 1.2.1.16). Catalysed by succinate-semialdehyde dehydrogenase / glutarate-semialdehyde dehydrogenase: OEOE_1299.
Succinate semialdehyde => Succinate. Succinate semialdehyde + NADP+ + H2O <=> Succinate + NADPH + H+ (R00714, EC 1.2.1.16, 1.2.1.79). Catalysed by succinate-semialdehyde dehydrogenase / glutarate-semialdehyde dehydrogenase: OEOE_1299.
Nicotinate D-ribonucleotide <=> Nicotinate. Nicotinate D-ribonucleotide + Diphosphate + ADP + Orthophosphate <=> Nicotinate + 5-Phospho-alpha-D-ribose 1-diphosphate + ATP + H2O + H+ (R01724, EC 6.3.4.21). Catalysed by nicotinate phosphoribosyltransferase: OEOE_0890.
Nicotinate D-ribonucleotide => Nicotinate D-ribonucleoside. Nicotinate D-ribonucleotide + H2O <=> Nicotinate D-ribonucleoside + Orthophosphate (R03346, EC 3.1.3.5). Catalysed by 5'-nucleotidase: OEOE_0933.
Nicotinamide D-ribonucleotide <=> NAD+. ATP + Nicotinamide D-ribonucleotide <=> Diphosphate + NAD+ (R00137, EC 2.7.7.1, 2.7.7.18). Catalysed by nicotinate-nucleotide adenylyltransferase: OEOE_0908; HTH-type transcriptional regulator, transcriptional repressor of NAD biosynthesis genes: OEOE_0896.
NAD+ => NADP+. ATP + NAD+ <=> ADP + NADP+ (R00104, EC 2.7.1.23). Catalysed by NAD+ kinase: OEOE_1159.
NAD+ => Nicotinamide. NAD+ + Histone N6-acetyl-L-lysine + H2O <=> Nicotinamide + Histone-L-lysine + O-Acetyl-ADP-ribose + H+ (R10633, EC 2.3.1.286). Catalysed by NAD-dependent protein deacetylase/lipoamidase: OEOE_1797.
NAD+ => Nicotinamide. NAD+ + Protein N6-acetyl-L-lysine + H2O <=> Nicotinamide + Protein lysine + O-Acetyl-ADP-ribose + H+ (R10634, EC 2.3.1.286). Catalysed by NAD-dependent protein deacetylase/lipoamidase: OEOE_1797.
NAD+ <=> NADP+. NADPH + NAD+ + H+ <=> NADP+ + NADH + H+ (R13176, EC 7.1.1.1). Catalysed by proton-translocating NAD(P)+ transhydrogenase subunit alpha: OEOE_0369; proton-translocating NAD(P)+ transhydrogenase subunit beta: OEOE_0371.
Nicotinamide D-ribonucleotide => Nicotinamide-beta-riboside. Nicotinamide D-ribonucleotide + H2O <=> Nicotinamide-beta-riboside + Orthophosphate (R02323, EC 3.1.3.5). Catalysed by 5'-nucleotidase: OEOE_0933.
Nicotinamide-beta-riboside => Nicotinamide D-ribonucleotide. ATP + Nicotinamide-beta-riboside <=> ADP + Nicotinamide D-ribonucleotide (R02324, EC 2.7.1.22). Catalysed by HTH-type transcriptional regulator, transcriptional repressor of NAD biosynthesis genes: OEOE_0896.

[Compounds on the reference map, across all species]
NAD+; NADP+; Pyruvate; Succinate; L-Aspartate; Glycerone phosphate; Fumarate; Nicotinamide; Propanoate; Succinate semialdehyde; Nicotinate; 4-Aminobutanoate; Nicotinamide D-ribonucleotide; Nicotine; Deamino-NAD+; 2,3-Dimethylmaleate; 6-Hydroxynicotinate; (S)-6-Hydroxynicotine; 2,5-Dihydroxypyridine; Nicotinate D-ribonucleotide; 6-Hydroxypseudooxynicotine; Maleic acid; Maleamate; Methylitaconate; 1-Methylnicotinamide; 2-Methyleneglutarate; (R)-6-Hydroxynicotine; 2,6-Dihydroxypyridine; Nicotinamide-beta-riboside; 2,3,6-Trihydroxypyridine; (2R,3S)-2,3-Dimethylmalate; Quinolinate; 6-Oxo-1,4,5,6-tetrahydronicotinate; Nicotinurate; Iminoaspartate; Nicotinate D-ribonucleoside; N1-Methyl-2-pyridone-5-carboxamide; N1-Methyl-4-pyridone-5-carboxamide; 1-Methylpyrrolinium; 2,6-Dihydroxynicotinate; 2,6-Dihydroxypseudooxynicotine; 4-Methylaminobutyrate; 2,6-Dihydroxy-N-methylmyosmine; Blue pigment; 2-Formylglutarate; (R)-Nicotine; (S)-2-(Hydroxymethyl)glutarate; N-Formylmaleamic acid; 4-Oxo-1-(3-pyridyl)-1-butanone; 3-Succinoylpyridine; 6-Hydroxy-3-succinoylpyridine; Pseudooxynicotine; 3,3'-Bipyridine-2,2',5,5',6,6'-hexol; 5-(N-Methyl-4,5-dihydro-1H-pyrrol-2-yl)pyridin-2-ol; N-Methylmyosmine

[Related pathways]
Citrate cycle (TCA cycle); Alanine, aspartate and glutamate metabolism; Tryptophan metabolism; Pyruvate metabolism; C5-Branched dibasic acid metabolism
